S-adenosyl-L-methionine biosynthesis in Janthinobacterium agaricidamnosum NBRC 102515 = DSM 9628

Class: Amino-acid biosynthesis. Proteins placed by automatic annotation (unreviewed entries).

Sub-pathway: S-adenosyl-L-methionine from L-methionine
Step 1 of 1: methionine adenosyltransferase (EC 2.5.1.6). Genes: metK (GJA_5035, W0V9Z0)
  L-methionine + ATP + H2O = S-adenosyl-L-methionine + phosphate + diphosphate [RHEA:21080]
